Propanoate degradation in Glaciibacter psychrotolerans

Class: Organic acid metabolism. Proteins placed by automatic annotation (unreviewed entries).

Member: aconitate hydratase (EC 4.2.1.3). Genes: HNR05_001488 (A0A7Z0EEY2), HNR05_000803 (A0A7Z0J535)
  citrate = D-threo-isocitrate [RHEA:10336]
Member: methylisocitrate lyase (EC 4.1.3.30). Genes: HNR05_003146 (A0A7Z0EHJ3)
  (2S,3R)-3-hydroxybutane-1,2,3-tricarboxylate = pyruvate + succinate [RHEA:16809]
Member: 3-isopropylmalate dehydratase (EC 4.2.1.33). Genes: leuC (HNR05_001273, A0A7Z0ED72)
  (2R,3S)-3-isopropylmalate = (2S)-2-isopropylmalate [RHEA:32287]
